Organism: Francisella tularensis sub tularensis SCHU S4, genome GCF_000008985.1 (Gammaproteobacteria); 4 of 7 orthologous groups of one pathway present.

- PncA, Ureidoacrylate amidohydrolase (COG1335; EC 3.5.1.110): FTT_RS03440 (WP_003015722.1, 167 aa), FTT_RS05660 (WP_004338266.1, 162 aa), FTT_RS05670 (WP_003021235.1, 162 aa), FTT_RS05805 (WP_003015443.1, 190 aa)
- RidA, Enamine deaminase RidA (COG0251; EC 3.5.99.10): FTT_RS06995 (WP_003016814.1, 126 aa)
- NfnB, Malonic semialdehyde reductase (COG0778; EC 1.1.1.298): FTT_RS01570 (WP_003021632.1, 217 aa), FTT_RS08905 (WP_003022654.1, 221 aa)
- YdfG, 3-hydroxy acid dehydrogenase (COG4221; 1.1.1.298;EC 1.1.1.381): FTT_RS06250 (WP_003021455.1, 240 aa)
Not found in this genome: SsuD (COG2141), RutF (COG1853), UraA (COG2233)

Pathway or system: Pyrimidine degradation.
